Organism: Fervidicoccus fontis Kam940, genome GCF_000258425.1 (Crenarchaeota); 1 of 11 orthologous groups of one pathway present.

- PrsA, Phosphoribosylpyrophosphate synthetase (COG0462; EC 2.7.6.1): FFONT_RS04905 (WP_014558128.1, 292 aa)
Not found in this genome: HisG (COG0040), HisI2 (COG0140), HisI1 (COG0139), HisA (COG0106), HisF (COG0107), HisH (COG0118), HisB2 (COG0131), HisB1/GmhB (COG0241), HIS2 (COG1387), HisD (COG0141)

Pathway or system: Histidine biosynthesis.
